Citrate cycle (TCA cycle) - Streptomyces glycanivorans
KEGG pathway sgly00020
Organism: Streptomyces glycanivorans (Prokaryotes > Bacteria > Actinomycetota > Streptomyces)
Derived from the reference map by orthology, which does not show that the pathway is active here.
Only part of this genome's gene assignments is listed here.
Class: Metabolism > Carbohydrate metabolism

[Citrate cycle, second carbon oxidation, 2-oxoglutarate => oxaloacetate (module M00011, complete in this genome)]
1. 2-Oxoglutarate + Enzyme N6-(lipoyl)lysine => [Dihydrolipoyllysine-residue succinyltransferase] S-succinyldihydrolipoyllysine. 2-Oxoglutarate + Thiamin diphosphate <=> 3-Carboxy-1-hydroxypropyl-ThPP + CO2 (R00621, EC 1.2.4.2). Catalysed by multifunctional 2-oxoglutarate metabolism enzyme: P8A20_11675. Then: 3-Carboxy-1-hydroxypropyl-ThPP + Enzyme N6-(lipoyl)lysine <=> [Dihydrolipoyllysine-residue succinyltransferase] S-succinyldihydrolipoyllysine + Thiamin diphosphate (R03316, EC 1.2.4.2). Catalysed by multifunctional 2-oxoglutarate metabolism enzyme: P8A20_11675. Alternatively: 2-Oxoglutarate + Enzyme N6-(lipoyl)lysine <=> [Dihydrolipoyllysine-residue succinyltransferase] S-succinyldihydrolipoyllysine + CO2 (R01700, EC 1.2.4.2). Catalysed by multifunctional 2-oxoglutarate metabolism enzyme: P8A20_11675.
2. [Dihydrolipoyllysine-residue succinyltransferase] S-succinyldihydrolipoyllysine <=> Succinyl-CoA + Enzyme N6-(dihydrolipoyl)lysine. Succinyl-CoA + Enzyme N6-(dihydrolipoyl)lysine <=> CoA + [Dihydrolipoyllysine-residue succinyltransferase] S-succinyldihydrolipoyllysine (R02570, EC 2.3.1.61). Catalysed by multifunctional 2-oxoglutarate metabolism enzyme: P8A20_11675.
3. Enzyme N6-(dihydrolipoyl)lysine <=> Enzyme N6-(lipoyl)lysine. Enzyme N6-(dihydrolipoyl)lysine + NAD+ <=> Enzyme N6-(lipoyl)lysine + NADH + H+ (R07618, EC 1.8.1.4). Catalysed by dihydrolipoyl dehydrogenase: lpdA (P8A20_26845).
4. Succinyl-CoA <=> Succinate. ATP + Succinate + CoA <=> ADP + Orthophosphate + Succinyl-CoA (R00405, EC 6.2.1.5). Catalysed by succinyl-CoA synthetase alpha subunit: sucD (P8A20_04405), sucD (P8A20_13865); succinyl-CoA synthetase beta subunit: sucC (P8A20_04410), sucC (P8A20_13870).
5. Succinate <=> Fumarate. Quinone + Succinate <=> Hydroquinone + Fumarate (R02164, EC 1.3.5.1). Catalysed by succinate dehydrogenase flavoprotein subunit: P8A20_02135.
6. Fumarate <=> (S)-Malate. Reaction R01082.
7. (S)-Malate <=> Oxaloacetate. (S)-Malate + NAD+ <=> Oxaloacetate + NADH + H+ (R00342, EC 1.1.1.37). Catalysed by malate dehydrogenase: P8A20_13810.

[Pyruvate oxidation, pyruvate => acetyl-CoA (module M00307, complete in this genome)]
1. Pyruvate + Thiamin diphosphate => 2-(alpha-Hydroxyethyl)thiamine diphosphate. Pyruvate + Thiamin diphosphate <=> 2-(alpha-Hydroxyethyl)thiamine diphosphate + CO2 (R00014, EC 1.2.4.1). Catalysed by pyruvate dehydrogenase E1 component: aceE (P8A20_25820), aceE (P8A20_26830).
2. 2-(alpha-Hydroxyethyl)thiamine diphosphate + Enzyme N6-(lipoyl)lysine <=> [Dihydrolipoyllysine-residue acetyltransferase] S-acetyldihydrolipoyllysine + Thiamin diphosphate (R03270, EC 1.2.4.1). Catalysed by pyruvate dehydrogenase E1 component: aceE.
3. [Dihydrolipoyllysine-residue acetyltransferase] S-acetyldihydrolipoyllysine <=> Acetyl-CoA + Enzyme N6-(dihydrolipoyl)lysine. Acetyl-CoA + Enzyme N6-(dihydrolipoyl)lysine <=> CoA + [Dihydrolipoyllysine-residue acetyltransferase] S-acetyldihydrolipoyllysine (R02569, EC 2.3.1.12). Catalysed by pyruvate dehydrogenase E2 component (dihydrolipoyllysine-residue acetyltransferase): sucB (P8A20_26840).
* Alternative to steps 1-3: Pyruvate => Acetyl-CoA. Pyruvate + CoA + NAD+ <=> Acetyl-CoA + CO2 + NADH + H+ (R00209, EC 1.2.1.104). Catalysed by pyruvate dehydrogenase E1 component: aceE; dihydrolipoyl dehydrogenase: lpdA; pyruvate dehydrogenase E2 component (dihydrolipoyllysine-residue acetyltransferase): sucB.
4. Enzyme N6-(dihydrolipoyl)lysine <=> Enzyme N6-(lipoyl)lysine. Reaction R07618 (lpdA), as in step 3 of module M00011.

[Citrate cycle, first carbon oxidation, oxaloacetate => 2-oxoglutarate (module M00010, complete in this genome)]
1. Oxaloacetate + Acetyl-CoA <=> Citrate. Citrate + CoA <=> Acetyl-CoA + H2O + Oxaloacetate (R00351, EC 2.3.3.1). Catalysed by citrate synthase: P8A20_08965, P8A20_23580.
2. Citrate <=> Isocitrate. Citrate <=> cis-Aconitate + H2O (R01325, EC 4.2.1.3). Catalysed by aconitate hydratase A / 2-methylisocitrate dehydratase: acnA (P8A20_06910). Then: Isocitrate <=> cis-Aconitate + H2O (R01900, EC 4.2.1.3). Catalysed by aconitate hydratase A / 2-methylisocitrate dehydratase: acnA. Alternatively: Citrate <=> Isocitrate (R01324, EC 4.2.1.3). Catalysed by aconitate hydratase A / 2-methylisocitrate dehydratase: acnA.
3. Isocitrate => 2-Oxoglutarate. Reaction R01899 then R00268 or R00267 or R00709.

[Modules complete in this genome]
* Citrate cycle, first carbon oxidation, oxaloacetate => 2-oxoglutarate (M00010)
* Citrate cycle, second carbon oxidation, 2-oxoglutarate => oxaloacetate (M00011)
* Gluconeogenesis, oxaloacetate => fructose-6P (M00003)
* Pyruvate oxidation, pyruvate => acetyl-CoA (M00307)
